Adenosylcobalamin biosynthesis in Aedoeadaptatus coxii

Class: Cofactor biosynthesis. Proteins placed by automatic annotation (unreviewed entries).

Sub-pathway: cob(II)yrinate a,c-diamide from sirohydrochlorin (anaerobic route)
Step 6 of 10: cobalt-precorrin-5B (C(1))-methyltransferase (EC 2.1.1.195). Genes: cbiD (HMPREF1863_01706, A0A134AC15)
  Co-precorrin-5B + S-adenosyl-L-methionine = Co-precorrin-6A + S-adenosyl-L-homocysteine [RHEA:26285]

Sub-pathway: adenosylcobalamin from cob(II)yrinate a,c-diamide
Step 5 of 7: adenosylcobinamide-phosphate guanylyltransferase (EC 2.7.7.62); adenosylcobinamide kinase (EC 2.7.1.156). Genes: HMPREF1863_01697 (A0A134ABU8)
  adenosylcob(III)inamide phosphate + GTP + H(+) = adenosylcob(III)inamide-GDP + diphosphate [RHEA:22712]
  adenosylcob(III)inamide + ATP = adenosylcob(III)inamide phosphate + ADP + H(+) [RHEA:15769]
  adenosylcob(III)inamide + GTP = adenosylcob(III)inamide phosphate + GDP + H(+) [RHEA:15765]
Step 7 of 7: adenosylcobinamide-GDP ribazoletransferase (EC 2.7.8.26). Genes: cobS (HMPREF1863_01696, A0A134AC03)
  alpha-ribazole + adenosylcob(III)inamide-GDP = adenosylcob(III)alamin + GMP + H(+) [RHEA:16049]
  alpha-ribazole 5'-phosphate + adenosylcob(III)inamide-GDP = adenosylcob(III)alamin 5'-phosphate + GMP + H(+) [RHEA:23560]

Not placed at a step:
Other members. Genes: HMPREF1863_01701 (A0A134ABV1), HMPREF1863_01700 (A0A134ABV6), HMPREF1863_01707 (A0A134ABV7), HMPREF1863_01705 (A0A134ABW0), HMPREF1863_01704 (A0A134ABW3), cobD (HMPREF1863_01712, A0A134ABW7), HMPREF1863_01703 (A0A134ABZ0), cobQ (HMPREF1863_01021, A0A134AG27)
